XMP biosynthesis via salvage pathway in Xenorhabdus poinarii G6

Class: Purine metabolism. Proteins placed by automatic annotation (unreviewed entries).

Sub-pathway: XMP from xanthine
Step 1 of 1: xanthine phosphoribosyltransferase (EC 2.4.2.22); hypoxanthine phosphoribosyltransferase (EC 2.4.2.8). Genes: gpt (XPG1_2497, A0A068R539)
  XMP + diphosphate = xanthine + 5-phospho-alpha-D-ribose 1-diphosphate [RHEA:10800]
  IMP + diphosphate = hypoxanthine + 5-phospho-alpha-D-ribose 1-diphosphate [RHEA:17973]
  GMP + diphosphate = guanine + 5-phospho-alpha-D-ribose 1-diphosphate [RHEA:25424]
